L-cysteine biosynthesis in Phocoena sinus

Class: Amino-acid biosynthesis. Proteins placed by automatic annotation (unreviewed entries).

Sub-pathway: L-cysteine from L-homocysteine and L-serine
Step 1 of 2: cystathionine beta-synthase (EC 4.2.1.22). Genes: CBS (A0A8C9BQ16)
  L-homocysteine + L-serine = L,L-cystathionine + H2O [RHEA:10112]
Step 2 of 2: cystathionine gamma-lyase (EC 4.4.1.1); homocysteine desulfhydrase (EC 4.4.1.2). Genes: CTH (A0A8C9AXW7)
  L,L-cystathionine + H2O = 2-oxobutanoate + L-cysteine + NH4(+) [RHEA:14005]
  L-homoserine = 2-oxobutanoate + NH4(+) [RHEA:24923]
  L-homocysteine + H2O = 2-oxobutanoate + hydrogen sulfide + NH4(+) + H(+) [RHEA:14501]
  L-cysteine + H2O = hydrogen sulfide + pyruvate + NH4(+) + H(+) [RHEA:24931]
  L-selenocystathionine + H2O = L-selenocysteine + 2-oxobutanoate + NH4(+) [RHEA:31151]
Step 2 of 2: cystathionine gamma-lyase (EC 4.4.1.1); homocysteine desulfhydrase (EC 4.4.1.2). Genes: CTH (A0A8C9AWK7)
  L,L-cystathionine + H2O = 2-oxobutanoate + L-cysteine + NH4(+) [RHEA:14005]
  L-cysteine + H2O = hydrogen sulfide + pyruvate + NH4(+) + H(+) [RHEA:24931]
  L-homocysteine + H2O = 2-oxobutanoate + hydrogen sulfide + NH4(+) + H(+) [RHEA:14501]
  L-homoserine = 2-oxobutanoate + NH4(+) [RHEA:24923]
  L-selenocystathionine + H2O = L-selenocysteine + 2-oxobutanoate + NH4(+) [RHEA:31151]
Step 2 of 2: cystathionine gamma-lyase (EC 4.4.1.1); homocysteine desulfhydrase (EC 4.4.1.2). Genes: CTH (A0A8C9AVX1)
  L,L-cystathionine + H2O = 2-oxobutanoate + L-cysteine + NH4(+) [RHEA:14005]
  L-cysteine + H2O = hydrogen sulfide + pyruvate + NH4(+) + H(+) [RHEA:24931]
  L-homoserine = 2-oxobutanoate + NH4(+) [RHEA:24923]
  L-homocysteine + H2O = 2-oxobutanoate + hydrogen sulfide + NH4(+) + H(+) [RHEA:14501]
  L-selenocystathionine + H2O = L-selenocysteine + 2-oxobutanoate + NH4(+) [RHEA:31151]
